Path2Models BMID000000141064: D-Alanine metabolism
Organism: Pectobacterium wasabiae (strain WPP163)
4 reactions and 5 genes.
The model assigns no subsystems; reactions are grouped by the KEGG pathway of their KEGG reaction, so a group may be only a fragment of its pathway. Arrows are two-way because the pipeline did not curate directions.

reaction | equation | compartment | EC | gene rule | PMID
MNXR614_i: D-alanine:D-alanine ligase (ADP-forming) | H(+) + D-alanyl-D-alanine + ADP + phosphate ⇌ 2 D-alanine zwitterion + ATP | intracellular | 6.3.2.4 | Pecwa_3778 | -
MNXR629_i: D-Alanine:2-oxoglutarate aminotransferase | pyruvate + D-glutamate ⇌ D-alanine zwitterion + 2-oxoglutarate | intracellular | 2.6.1.21 | Pecwa_1405 | -
MNXR626_i: alanine racemase | D-alanine zwitterion ⇌ L-alanine zwitterion | intracellular | 5.1.1.1 | Pecwa_3637 | -
MNXR6700_i: D-Alanine:poly(ribitol phosphate) ligase (AMP-forming) | H(+) + diphosphate(3-) + AMP + O-D-alanyl-poly(ribitol phosphate) ⇌ D-alanine zwitterion + poly(ribitol phosphate) + ATP | intracellular | 6.1.1.13 | Pecwa_1365 or Pecwa_1366 | -